Organism: Pseudaminobacter soli (ex Li et al. 2025). Proteins placed by automatic annotation (unreviewed entries).

Member: cytochrome-c oxidase (EC 7.1.1.9). Genes: ccoN (C7I85_26955, A0A2P7RXV6), ctaD (C7I85_10295, A0A2P7SGP1)
  4 Fe(II)-[cytochrome c] + O2 + 8 H(+)(in) = 4 Fe(III)-[cytochrome c] + 2 H2O + 4 H(+)(out) [RHEA:11436]
Other members. Genes: ccoP (C7I85_26970, A0A2P7RXX8)

Pathway: oxidative phosphorylation (energy metabolism) in Pseudaminobacter soli (ex Li et al. 2025).
